FMN biosynthesis in Tistrella mobilis KA081020-065

Class: Cofactor biosynthesis. Proteins placed by automatic annotation (unreviewed entries).

Sub-pathway: FMN from riboflavin (ATP route)
Step 1 of 1: riboflavin kinase (EC 2.7.1.26); FAD synthase (EC 2.7.7.2). Genes: ribF (TMO_2892, I3TPP2)
  riboflavin + ATP = FMN + ADP + H(+) [RHEA:14357]
  FMN + ATP + H(+) = FAD + diphosphate [RHEA:17237]
